Organism: Daucus carota
Source: MapMan bin assignment (PLAZA 5.0)

Class XI (10):
DCAR_004376, DCAR_007338, DCAR_012528, DCAR_012616, DCAR_018464, DCAR_018532, DCAR_023875, DCAR_024720, DCAR_027360, DCAR_029573

Class VIII (6):
DCAR_000471, DCAR_008700, DCAR_009986, DCAR_012726, DCAR_023473, DCAR_026880

Receptor (8):
DCAR_026091 DCAR_012523 DCAR_000363 DCAR_007314 DCAR_006635 DCAR_026789 DCAR_030242 DCAR_021550

Adaptor (4):
DCAR_015323 DCAR_002734 DCAR_018586 DCAR_018645

Adaptor (6):
DCAR_027852, DCAR_003107, DCAR_002208, DCAR_023687, DCAR_017771, DCAR_009344

MapMan bin: Cytoskeleton organisation > microfilament network > myosin microfilament-based motor protein activities
Identifier: 20.2.4
Parent bin: Cytoskeleton organisation > microfilament network
Child terms with annotated genes: Cytoskeleton organisation > microfilament network > myosin microfilament-based motor protein activities > class XI myosin (10); Cytoskeleton organisation > microfilament network > myosin microfilament-based motor protein activities > class VIII myosin (6); Cytoskeleton organisation > microfilament network > myosin microfilament-based motor protein activities > myosin receptor (MyoB) (8); Cytoskeleton organisation > microfilament network > myosin microfilament-based motor protein activities > myosin adaptor protein (MadA) (4); Cytoskeleton organisation > microfilament network > myosin microfilament-based motor protein activities > myosin adaptor protein (MadB) (6)
